Cell cycle organisation > DNA replication > elongation > DNA-tracking platform > PCNA sliding clamp loader complex > component RFC3
Erigeron canadensis, MapMan bin assignment (PLAZA 5.0)

Identifier: 13.2.3.4.2.3
Parent bin: Cell cycle organisation > DNA replication > elongation > DNA-tracking platform > PCNA sliding clamp loader complex

Genes assigned to this bin (1):
- ECA238G2580
